# Lysine biosynthesis - Pasteurella canis
KEGG pathway pcai00300
Organism: Pasteurella canis (Prokaryotes > Bacteria > other Gammaproteobacteria > Pasteurella)
Genes are placed on KEGG's reference pathway by orthology. The organism may not use every step.
Class: Metabolism > Amino acid metabolism

Lysine biosynthesis, succinyl-DAP pathway, aspartate => lysine (module M00016, complete in this genome):
1. L-Aspartate => 4-Phospho-L-aspartate. ATP + L-Aspartate <=> ADP + 4-Phospho-L-aspartate (R00480, EC 2.7.2.4). Catalysed by aspartate kinase: lysC (K7G93_001085); bifunctional aspartokinase / homoserine dehydrogenase 1: thrA (K7G93_001183).
2. 4-Phospho-L-aspartate => L-Aspartate 4-semialdehyde. L-Aspartate 4-semialdehyde + Orthophosphate + NADP+ <=> 4-Phospho-L-aspartate + NADPH + H+ (R02291, EC 1.2.1.11). Catalysed by aspartate-semialdehyde dehydrogenase: asd (K7G93_001830).
3. L-Aspartate 4-semialdehyde => (2S,4S)-4-Hydroxy-2,3,4,5-tetrahydrodipicolinate. L-Aspartate 4-semialdehyde + Pyruvate <=> (2S,4S)-4-Hydroxy-2,3,4,5-tetrahydrodipicolinate + H2O (R10147, EC 4.3.3.7). Catalysed by 4-hydroxy-tetrahydrodipicolinate synthase: dapA (K7G93_001208).
4. (2S,4S)-4-Hydroxy-2,3,4,5-tetrahydrodipicolinate => 2,3,4,5-Tetrahydrodipicolinate. 2,3,4,5-Tetrahydrodipicolinate + NAD+ + H2O <=> (2S,4S)-4-Hydroxy-2,3,4,5-tetrahydrodipicolinate + NADH + H+ (R04198, EC 1.17.1.8). Catalysed by 4-hydroxy-tetrahydrodipicolinate reductase: dapB (K7G93_000832). Alternatively: 2,3,4,5-Tetrahydrodipicolinate + NADP+ + H2O <=> (2S,4S)-4-Hydroxy-2,3,4,5-tetrahydrodipicolinate + NADPH + H+ (R04199, EC 1.17.1.8). Catalysed by 4-hydroxy-tetrahydrodipicolinate reductase: dapB.
5. 2,3,4,5-Tetrahydrodipicolinate => N-Succinyl-2-L-amino-6-oxoheptanedioate. Succinyl-CoA + 2,3,4,5-Tetrahydrodipicolinate + H2O <=> CoA + N-Succinyl-2-L-amino-6-oxoheptanedioate (R04365, EC 2.3.1.117). Catalysed by 2,3,4,5-tetrahydropyridine-2,6-dicarboxylate N-succinyltransferase: dapD (K7G93_000777).
6. N-Succinyl-2-L-amino-6-oxoheptanedioate <=> N-Succinyl-LL-2,6-diaminoheptanedioate. N-Succinyl-LL-2,6-diaminoheptanedioate + 2-Oxoglutarate <=> N-Succinyl-2-L-amino-6-oxoheptanedioate + L-Glutamate (R04475, EC 2.6.1.17). Catalysed by acetylornithine/N-succinyldiaminopimelate aminotransferase: K7G93_001006.
7. N-Succinyl-LL-2,6-diaminoheptanedioate => LL-2,6-Diaminoheptanedioate. N-Succinyl-LL-2,6-diaminoheptanedioate + H2O <=> Succinate + LL-2,6-Diaminoheptanedioate (R02734, EC 3.5.1.18). Catalysed by succinyl-diaminopimelate desuccinylase: dapE (K7G93_000177).
8. LL-2,6-Diaminoheptanedioate <=> meso-2,6-Diaminoheptanedioate (R02735, EC 5.1.1.7). Catalysed by diaminopimelate epimerase: dapF (K7G93_001399).
9. meso-2,6-Diaminoheptanedioate => L-Lysine. meso-2,6-Diaminoheptanedioate <=> L-Lysine + CO2 (R00451, EC 4.1.1.20). Catalysed by diaminopimelate decarboxylase: lysA (K7G93_001764).

Further reactions:
* meso-2,6-Diaminoheptanedioate => UDP-N-acetylmuramoyl-L-alanyl-gamma-D-glutamyl-meso-2,6-diaminopimelate. ATP + UDP-N-acetylmuramoyl-L-alanyl-D-glutamate + meso-2,6-Diaminoheptanedioate <=> ADP + Orthophosphate + UDP-N-acetylmuramoyl-L-alanyl-gamma-D-glutamyl-meso-2,6-diaminopimelate (R02788, EC 6.3.2.13). Catalysed by UDP-N-acetylmuramoyl-L-alanyl-D-glutamate--2,6-diaminopimelate ligase: murE (K7G93_001163).
* UDP-N-acetylmuramoyl-L-alanyl-gamma-D-glutamyl-meso-2,6-diaminopimelate => UDP-N-acetylmuramoyl-L-alanyl-D-glutamyl-6-carboxy-L-lysyl-D-alanyl-D-alanine. ATP + UDP-N-acetylmuramoyl-L-alanyl-gamma-D-glutamyl-meso-2,6-diaminopimelate + D-Alanyl-D-alanine <=> ADP + Orthophosphate + UDP-N-acetylmuramoyl-L-alanyl-D-glutamyl-6-carboxy-L-lysyl-D-alanyl-D-alanine (R04617, EC 6.3.2.10). Catalysed by UDP-N-acetylmuramoyl-tripeptide--D-alanyl-D-alanine ligase: murF (K7G93_001162).
* L-Homoserine <=> L-Aspartate 4-semialdehyde. L-Homoserine + NAD+ <=> L-Aspartate 4-semialdehyde + NADH + H+ (R01773, EC 1.1.1.3). Catalysed by bifunctional aspartokinase / homoserine dehydrogenase 1: thrA.
* L-Homoserine <=> L-Aspartate 4-semialdehyde. L-Homoserine + NADP+ <=> L-Aspartate 4-semialdehyde + NADPH + H+ (R01775, EC 1.1.1.3). Catalysed by bifunctional aspartokinase / homoserine dehydrogenase 1: thrA.

Modules complete in this genome:
* Lysine biosynthesis, succinyl-DAP pathway, aspartate => lysine (M00016)
